L-valine biosynthesis in Salinisphaera orenii subsp. orenii MK-B5

Class: Amino-acid biosynthesis. Proteins placed by automatic annotation (unreviewed entries).

Sub-pathway: L-valine from pyruvate
Step 1 of 4: acetolactate synthase (EC 2.2.1.6). Genes: SAOR_06995 (A0A423PPT1), SAOR_07000 (A0A423PPZ9)
  2 pyruvate + H(+) = (2S)-2-acetolactate + CO2 [RHEA:25249]
Step 2 of 4: ketol-acid reductoisomerase (NADP(+)) (EC 1.1.1.86); ketol-acid reductoisomerase [NAD(P)(+)] (EC 1.1.1.383). Genes: ilvC (SAOR_06990, A0A423PPR4)
  (2R)-2,3-dihydroxy-3-methylbutanoate + NADP(+) = (2S)-2-acetolactate + NADPH + H(+) [RHEA:22068]
  (2R,3R)-2,3-dihydroxy-3-methylpentanoate + NADP(+) = (S)-2-ethyl-2-hydroxy-3-oxobutanoate + NADPH + H(+) [RHEA:13493]
Step 3 of 4: dihydroxy-acid dehydratase (EC 4.2.1.9). Genes: ilvD (SAOR_09310, A0A423PNN1)
  (2R)-2,3-dihydroxy-3-methylbutanoate = 3-methyl-2-oxobutanoate + H2O [RHEA:24809]
  (2R,3R)-2,3-dihydroxy-3-methylpentanoate = (S)-3-methyl-2-oxopentanoate + H2O [RHEA:27694]
Step 4 of 4: branched-chain-amino-acid transaminase (EC 2.6.1.42). Genes: ilvE (SAOR_03885, A0A423PUC9)
  L-valine + 2-oxoglutarate = 3-methyl-2-oxobutanoate + L-glutamate [RHEA:24813]
  L-leucine + 2-oxoglutarate = 4-methyl-2-oxopentanoate + L-glutamate [RHEA:18321]
  L-isoleucine + 2-oxoglutarate = (S)-3-methyl-2-oxopentanoate + L-glutamate [RHEA:24801]
